# Aminobenzoate degradation - Shinella oryzae
KEGG pathway soj00627
Organism: Shinella oryzae (Prokaryotes > Bacteria > Alphaproteobacteria > Shinella)
Derived from the reference map by orthology, which does not show that the pathway is active here.
Only part of this genome's gene assignments is listed here.
Class: Metabolism > Xenobiotics biodegradation and metabolism

Reactions
* Crotonoyl-CoA => (S)-3-Hydroxybutanoyl-CoA. (S)-3-Hydroxybutanoyl-CoA <=> Crotonoyl-CoA + H2O (R03026, EC 4.2.1.17). Catalysed by enoyl-CoA hydratase: K6301_16205.
* Benzonitrile => Benzoate. Benzonitrile + 2 H2O <=> Benzoate + Ammonia (R05591, EC 3.5.5.1). Catalysed by nitrilase: K6301_24465.
* Benzonitrile => Benzamide. Benzonitrile + H2O <=> Benzamide (R05596, EC 4.2.1.84). Catalysed by nitrile hydratase subunit alpha: nthA (K6301_08905); nitrile hydratase subunit beta: nthB (K6301_08900).
* Benzamide => Benzoate. Benzamide + H2O <=> Benzoate + Ammonia (R05590, EC 3.5.1.4). Catalysed by amidase: K6301_09045, K6301_16610, K6301_21510.
